Organism: Ophiocordyceps camponoti-floridani. Proteins placed by automatic annotation (unreviewed entries).

Sub-pathway: UMP from uridine
Step 1 of 1: uridine/cytidine kinase (EC 2.7.1.48). Genes: GQ602_005596 (A0A8H4Q3L6)
  uridine + ATP = UMP + ADP + H(+) [RHEA:16825]
  cytidine + ATP = CMP + ADP + H(+) [RHEA:24674]

Pathway: UMP biosynthesis via salvage pathway (pyrimidine metabolism) in Ophiocordyceps camponoti-floridani.
